L-phenylalanine degradation in Micromonospora siamensis

Class: Amino-acid degradation. Proteins placed by automatic annotation (unreviewed entries).

Other members. Genes: GA0074704_0202 (A0A1C5GNB6)
